Protoporphyrin-IX biosynthesis in Kineobactrum sediminis

Class: Porphyrin-containing compound metabolism. Proteins placed by automatic annotation (unreviewed entries).

Sub-pathway: 5-aminolevulinate from L-glutamyl-tRNA(Glu)
Step 1 of 2: glutamyl-tRNA reductase (EC 1.2.1.70). Genes: hemA (CWI75_05435, A0A2N5Y4P6)
  (S)-4-amino-5-oxopentanoate + tRNA(Glu) + NADP(+) = L-glutamyl-tRNA(Glu) + NADPH + H(+) [RHEA:12344]
Step 2 of 2: glutamate-1-semialdehyde 2,1-aminomutase (EC 5.4.3.8). Genes: hemL (CWI75_17575, A0A2N5XY70)
  (S)-4-amino-5-oxopentanoate = 5-aminolevulinate [RHEA:14265]

Sub-pathway: coproporphyrinogen-III from 5-aminolevulinate
Step 1 of 4: porphobilinogen synthase (EC 4.2.1.24). Genes: CWI75_17570 (A0A2N5XY74)
  2 5-aminolevulinate = porphobilinogen + 2 H2O + H(+) [RHEA:24064]
Step 2 of 4: hydroxymethylbilane synthase (EC 2.5.1.61). Genes: hemC (CWI75_02055, A0A2N5Y6Y8)
  4 porphobilinogen + H2O = hydroxymethylbilane + 4 NH4(+) [RHEA:13185]
Step 3 of 4: uroporphyrinogen-III synthase (EC 4.2.1.75). Genes: CWI75_02050 (A0A2N5Y6X8)
  hydroxymethylbilane = uroporphyrinogen III + H2O [RHEA:18965]
Step 4 of 4: uroporphyrinogen decarboxylase (EC 4.1.1.37). Genes: hemE (CWI75_02480, A0A2N5Y759)
  uroporphyrinogen III + 4 H(+) = coproporphyrinogen III + 4 CO2 [RHEA:19865]

Sub-pathway: protoporphyrinogen-IX from coproporphyrinogen-III (O2 route)
Step 1 of 1: coproporphyrinogen oxidase (EC 1.3.3.3). Genes: hemF (CWI75_03375, A0A2N5Y7M2)
  coproporphyrinogen III + O2 + 2 H(+) = protoporphyrinogen IX + 2 CO2 + 2 H2O [RHEA:18257]

Sub-pathway: protoporphyrin-IX from protoporphyrinogen-IX
Step 1 of 1. Genes: CWI75_17580 (A0A2N5XY76)
  protoporphyrinogen IX + 3 A = protoporphyrin IX + 3 AH2 [RHEA:62000]
